Osmoregulated periplasmic glucan (OPG) biosynthesis in Altericroceibacterium endophyticum

Class: Glycan metabolism. Proteins placed by automatic annotation (unreviewed entries).

Other members. Genes: GRI91_08285 (A0A6I4T5K4)
